Coenzyme metabolism > pyridoxalphosphate biosynthesis > salvage biosynthetic pathway
Arabidopsis thaliana, MapMan bin assignment (PLAZA 5.0)

Identifier: 7.7.2
Parent bin: Coenzyme metabolism > pyridoxalphosphate biosynthesis
Child terms with annotated genes: Coenzyme metabolism > pyridoxalphosphate biosynthesis > salvage biosynthetic pathway > pyridoxal kinase (SNO1/SOS4) (1)

Coenzyme metabolism > pyridoxalphosphate biosynthesis > salvage biosynthetic pathway > pyridoxal kinase (SNO1/SOS4) (1):
- SOS4 (pfkB-like carbohydrate kinase family protein)
